GMP biosynthesis in Sphingomonas mucosissima

Class: Purine metabolism. Proteins placed by automatic annotation (unreviewed entries).

Sub-pathway: GMP from XMP (L-Gln route)
Step 1 of 1: GMP synthase (glutamine-hydrolyzing) (EC 6.3.5.2). Genes: guaA (SPMU_04790, A0A245ZQY1)
  XMP + L-glutamine + ATP + H2O = GMP + L-glutamate + AMP + diphosphate + 2 H(+) [RHEA:11680]
